Pathway: Histidine metabolism - Thermomonas aquatica
KEGG pathway thes00340
Organism: Thermomonas aquatica (Prokaryotes > Bacteria > other Gammaproteobacteria > Thermomonas)
Genes are placed on KEGG's reference pathway by orthology. The organism may not use every step.
Class: Metabolism > Amino acid metabolism

[Histidine biosynthesis, PRPP => histidine (module M00026, complete in this genome)]
Step 1: 5-Phospho-alpha-D-ribose 1-diphosphate <=> 1-(5-Phospho-D-ribosyl)-ATP. 1-(5-Phospho-D-ribosyl)-ATP + Diphosphate <=> ATP + 5-Phospho-alpha-D-ribose 1-diphosphate (R01071, EC 2.4.2.17). Catalysed by ATP phosphoribosyltransferase: FHQ07_02730.
Step 2: 1-(5-Phospho-D-ribosyl)-ATP => Phosphoribosyl-AMP. 1-(5-Phospho-D-ribosyl)-ATP + H2O <=> Phosphoribosyl-AMP + Diphosphate (R04035, EC 3.6.1.31). Catalysed by phosphoribosyl-AMP cyclohydrolase / phosphoribosyl-ATP pyrophosphohydrolase: FHQ07_02695.
Step 3: Phosphoribosyl-AMP => 5-(5-Phospho-D-ribosylaminoformimino)-1-(5-phosphoribosyl)-imidazole-4-carboxamide. Phosphoribosyl-AMP + H2O <=> 5-(5-Phospho-D-ribosylaminoformimino)-1-(5-phosphoribosyl)-imidazole-4-carboxamide (R04037, EC 3.5.4.19). Catalysed by phosphoribosyl-AMP cyclohydrolase / phosphoribosyl-ATP pyrophosphohydrolase: FHQ07_02695.
Step 4: 5-(5-Phospho-D-ribosylaminoformimino)-1-(5-phosphoribosyl)-imidazole-4-carboxamide <=> N-(5'-Phospho-D-1'-ribulosylformimino)-5-amino-1-(5''-phospho-D-ribosyl)-4-imidazolecarboxamide (R04640, EC 5.3.1.16). Catalysed by phosphoribosylformimino-5-aminoimidazole carboxamide ribotide isomerase: FHQ07_02705.
Step 5: N-(5'-Phospho-D-1'-ribulosylformimino)-5-amino-1-(5''-phospho-D-ribosyl)-4-imidazolecarboxamide => D-erythro-1-(Imidazol-4-yl)glycerol 3-phosphate. N-(5'-Phospho-D-1'-ribulosylformimino)-5-amino-1-(5''-phospho-D-ribosyl)-4-imidazolecarboxamide + L-Glutamine <=> D-erythro-1-(Imidazol-4-yl)glycerol 3-phosphate + 1-(5'-Phosphoribosyl)-5-amino-4-imidazolecarboxamide + L-Glutamate (R04558, EC 4.3.2.10). Catalysed by imidazole glycerol-phosphate synthase subunit HisF: hisF (FHQ07_02700); imidazole glycerol-phosphate synthase subunit HisH: hisH (FHQ07_02710).
Step 6: D-erythro-1-(Imidazol-4-yl)glycerol 3-phosphate => 3-(Imidazol-4-yl)-2-oxopropyl phosphate. D-erythro-1-(Imidazol-4-yl)glycerol 3-phosphate <=> 3-(Imidazol-4-yl)-2-oxopropyl phosphate + H2O (R03457, EC 4.2.1.19). Catalysed by imidazoleglycerol-phosphate dehydratase / histidinol-phosphatase: hisB (FHQ07_02715).
Step 7: 3-(Imidazol-4-yl)-2-oxopropyl phosphate <=> L-Histidinol phosphate. L-Histidinol phosphate + 2-Oxoglutarate <=> 3-(Imidazol-4-yl)-2-oxopropyl phosphate + L-Glutamate (R03243, EC 2.6.1.9). Catalysed by histidinol-phosphate aminotransferase: FHQ07_00460, FHQ07_02720.
Step 8: L-Histidinol phosphate => L-Histidinol. L-Histidinol phosphate + H2O <=> L-Histidinol + Orthophosphate (R03013, EC 3.1.3.15). Catalysed by imidazoleglycerol-phosphate dehydratase / histidinol-phosphatase: hisB.
Step 9: L-Histidinol => L-Histidinal. L-Histidinol + NAD+ <=> L-Histidinal + NADH + H+ (R03012, EC 1.1.1.23). Catalysed by histidinol dehydrogenase: hisD (FHQ07_02725).
Step 10: L-Histidinal => L-Histidine. L-Histidinal + H2O + NAD+ <=> L-Histidine + NADH + H+ (R01163, EC 1.1.1.23). Catalysed by histidinol dehydrogenase: hisD.

[Histidine degradation, histidine => N-formiminoglutamate => glutamate (module M00045, complete in this genome)]
Step 1: L-Histidine => Urocanate. L-Histidine <=> Urocanate + Ammonia (R01168, EC 4.3.1.3). Catalysed by histidine ammonia-lyase: FHQ07_02410.
Step 2: Urocanate => 4-Imidazolone-5-propanoate. 4-Imidazolone-5-propanoate <=> Urocanate + H2O (R02914, EC 4.2.1.49). Catalysed by urocanate hydratase: hutU (FHQ07_04485).
Step 3: 4-Imidazolone-5-propanoate => N-Formimino-L-glutamate. 4-Imidazolone-5-propanoate + H2O <=> N-Formimino-L-glutamate (R02288, EC 3.5.2.7). Catalysed by imidazolonepropionase: FHQ07_04515.
Step 4: N-Formimino-L-glutamate => N-Formyl-L-glutamate. N-Formimino-L-glutamate + H2O <=> N-Formyl-L-glutamate + Ammonia (R02286, EC 3.5.3.13). Catalysed by formimidoylglutamate deiminase: FHQ07_04505.
Step 5: N-Formyl-L-glutamate => L-Glutamate. N-Formyl-L-glutamate + H2O <=> Formate + L-Glutamate (R00525, EC 3.5.1.68). Catalysed by N-formylglutamate deformylase: hutG (FHQ07_04210).

[Further reactions]
* N-Methylhistamine => Methylimidazole acetaldehyde. N-Methylhistamine + H2O + Oxygen <=> Methylimidazole acetaldehyde + Ammonia + Hydrogen peroxide (R04674, EC 1.4.3.4). Catalysed by monoamine oxidase: FHQ07_10600.

[Modules complete in this genome]
* Histidine biosynthesis, PRPP => histidine (M00026)
* Histidine degradation, histidine => N-formiminoglutamate => glutamate (M00045)
